Path2Models BMID000000141889: Porphyrin and chlorophyll metabolism
Organism: Leishmania braziliensis MHOM/BR/75/M2904
8 reactions and 6 genes.
The model assigns no subsystems; reactions are grouped by the KEGG pathway of their KEGG reaction, so a group may be only a fragment of its pathway. Arrows are two-way because the pipeline did not curate directions.

- H2O + heme b + Farnesyl diphosphate <=> diphosphate(3-) + ferroheme o in the intracellular. protoheme IX farnesyltransferase (EC 2.5.1.-), encoded by LBRM_23_1760. KEGG R07411.
- ferroheme o <=> heme a in the intracellular. R07412, encoded by LBRM_28_2890. KEGG R07412.
- ATP + L-glutamate + tRNA(Glu) <=> diphosphate(3-) + AMP + L-glutamyl-tRNA(Glu) in the intracellular. L-glutamate:tRNA(Glu) ligase (AMP-forming) (EC 6.1.1.17, 6.1.1.24), encoded by LBRM_30_3280. KEGG R05578.
- 2 H(+) + heme b <=> Fe(2+) + Protoporphyrin in the intracellular. protoheme ferro-lyase (protoporphyrin-forming) (EC 4.99.1.1), encoded by LBRM_17_1610. KEGG R00310.
- Protoporphyrin + 3 Menaquinol <=> protoporphyrinogen(2-) + 3 Menaquinone in the intracellular. protoporphyrinogen IX:menaquinone oxidoreductase (EC 1.3.5.3), encoded by LBRM_06_1270. KEGG R09489.
- 2 H(+) + dioxygen + coproporphyrinogen III(4-) <=> 2 CO(2) + 2 H2O + protoporphyrinogen(2-) in the intracellular. Coproporphyrinogen:oxygen oxidoreductase(decarboxylating) (EC 1.3.3.3), encoded by LBRM_06_1260. KEGG R03220.
- 2 CO(2) + 2 5'-deoxyadenosine + protoporphyrinogen(2-) + 2 L-methionine zwitterion <=> 2 S-adenosyl-L-methionine + coproporphyrinogen III(4-) in the intracellular. coproporphyrinogen-III:S-adenosyl-L-methionine oxidoreductase(decarboxylating) (EC 1.3.99.22), encoded by LBRM_06_1260. KEGG R06895.
- 3 hydrogen peroxide + Protoporphyrin <=> protoporphyrinogen(2-) + 3 dioxygen in the intracellular. protoporphyrinogen-IX:oxygen oxidoreductase (EC 1.3.3.4), encoded by LBRM_06_1270. KEGG R03222.